# Benzoate degradation - Bradyrhizobium genosp. P
KEGG pathway bgep00362
Organism: Bradyrhizobium genosp. P (Prokaryotes > Bacteria > Alphaproteobacteria > Bradyrhizobium)
Derived from the reference map by orthology, which does not show that the pathway is active here.
Class: Metabolism > Xenobiotics biodegradation and metabolism

## Reactions
  2-Hydroxycyclohexane-1-carbonyl-CoA => 2-Oxocyclohexane-1-carbonyl-CoA. 2-Hydroxycyclohexane-1-carbonyl-CoA + NAD+ <=> 2-Oxocyclohexane-1-carbonyl-CoA + NADH + H+ (R05582, EC 1.1.1.-). Catalysed by 2-hydroxycyclohexanecarboxyl-CoA dehydrogenase: ACP2YO_35415.
  2-Oxo-2,3-dihydrofuran-5-acetate => 3-Oxoadipate. 2-Oxo-2,3-dihydrofuran-5-acetate + H2O <=> 3-Oxoadipate (R02991, EC 3.1.1.24). Catalysed by 3-oxoadipate enol-lactonase: pcaD (ACP2YO_17575).
  Cyclohexane-1-carboxylate => trans-4-Hydroxycyclohexanecarboxylate. Cyclohexane-1-carboxylate + 2 Reduced ferredoxin + Oxygen + 2 H+ <=> trans-4-Hydroxycyclohexanecarboxylate + 2 Oxidized ferredoxin + H2O (R13327, EC 1.14.15.40). Catalysed by 3-phenylpropionate/trans-cinnamate dioxygenase ferredoxin reductase component: ACP2YO_32245; ferredoxin, 2Fe-2S: ACP2YO_09585, ACP2YO_13410, ACP2YO_16585.
  Catechol => 2-Hydroxymuconate semialdehyde. Catechol + Oxygen <=> 2-Hydroxymuconate semialdehyde (R00816, EC 1.13.11.2). Catalysed by catechol 2,3-dioxygenase: ACP2YO_03400.
  2-Hydroxy-2,4-pentadienoate => 4-Hydroxy-2-oxopentanoate. 2-Hydroxy-2,4-pentadienoate + H2O <=> 4-Hydroxy-2-oxopentanoate (R02601, EC 4.2.1.80). Catalysed by 2-keto-4-pentenoate hydratase: ACP2YO_08535, ACP2YO_41960.
  2-Hydroxymuconate <=> gamma-Oxalocrotonate (R03966, EC 5.3.2.6). Catalysed by 4-oxalocrotonate tautomerase: ACP2YO_21345, ACP2YO_30395, ACP2YO_40335.
  Benzene-1,2,4-triol => 3-Hydroxy-cis,cis-muconate. Benzene-1,2,4-triol + Oxygen <=> 3-Hydroxy-cis,cis-muconate (R04061, EC 1.13.11.37). Catalysed by hydroxyquinol 1,2-dioxygenase: ACP2YO_08155, ACP2YO_32480.
  2-Maleylacetate => 3-Oxoadipate. 3-Oxoadipate + NAD+ <=> 2-Maleylacetate + NADH + H+ (R02988, EC 1.3.1.32). Catalysed by maleylacetate reductase: ACP2YO_03240, ACP2YO_08150, ACP2YO_09640, ACP2YO_29835, ACP2YO_39450.
  3-Oxoadipyl-CoA => Succinyl-CoA + Acetyl-CoA. Succinyl-CoA + Acetyl-CoA <=> CoA + 3-Oxoadipyl-CoA (R00829, EC 2.3.1.16, 2.3.1.174). Catalysed by acetyl-CoA acyltransferase: ACP2YO_07020, ACP2YO_29850, ACP2YO_45905; 3-oxoadipyl-CoA thiolase: pcaF (ACP2YO_47370).
  2-Maleylacetate => 3-Oxoadipate. 3-Oxoadipate + NADP+ <=> 2-Maleylacetate + NADPH + H+ (R02989, EC 1.3.1.32). Catalysed by maleylacetate reductase: ACP2YO_03240, ACP2YO_08150, ACP2YO_09640, ACP2YO_29835, ACP2YO_39450.
  3,4-Dihydroxybenzoate => 3-Carboxy-cis,cis-muconate. 3,4-Dihydroxybenzoate + Oxygen <=> 3-Carboxy-cis,cis-muconate (R01631, EC 1.13.11.3). Catalysed by protocatechuate 3,4-dioxygenase, alpha subunit: pcaG (ACP2YO_47360); protocatechuate 3,4-dioxygenase, beta subunit: pcaH (ACP2YO_47365).
  3-Carboxy-cis,cis-muconate => 2-Carboxy-2,5-dihydro-5-oxofuran-2-acetate. 2-Carboxy-2,5-dihydro-5-oxofuran-2-acetate <=> 3-Carboxy-cis,cis-muconate (R03307, EC 5.5.1.2). Catalysed by 3-carboxy-cis,cis-muconate cycloisomerase: ACP2YO_17580, pcaB (ACP2YO_46190).
  2-Carboxy-2,5-dihydro-5-oxofuran-2-acetate <=> 2-Oxo-2,3-dihydrofuran-5-acetate. 2-Carboxy-2,5-dihydro-5-oxofuran-2-acetate <=> 2-Oxo-2,3-dihydrofuran-5-acetate + CO2 (R03470, EC 4.1.1.44). Catalysed by 4-carboxymuconolactone decarboxylase: ACP2YO_03405, ACP2YO_05695, ACP2YO_17570, ACP2YO_46200.
  Parapyruvate => Pyruvate. Parapyruvate <=> 2 Pyruvate (R00008, EC 4.1.3.17). Catalysed by 4-hydroxy-4-methyl-2-oxoglutarate aldolase: ACP2YO_12545.
  4-Hydroxybenzoate <=> 3,4-Dihydroxybenzoate. 4-Hydroxybenzoate + Oxygen + NADPH + H+ <=> 3,4-Dihydroxybenzoate + NADP+ + H2O (R01298, EC 1.14.13.2). Catalysed by p-hydroxybenzoate 3-monooxygenase: pobA (ACP2YO_45730).
  4-Hydroxybenzoate => 4-Hydroxybenzoyl-CoA. ATP + 4-Hydroxybenzoate + CoA <=> AMP + Diphosphate + 4-Hydroxybenzoyl-CoA (R01300, EC 6.2.1.27). Catalysed by 4-hydroxybenzoate-CoA ligase: ACP2YO_04620.
  4-Hydroxybenzoyl-CoA => 4-Hydroxybenzoate. 4-Hydroxybenzoyl-CoA + H2O <=> 4-Hydroxybenzoate + CoA (R01301, EC 3.1.2.23). Catalysed by 4-hydroxybenzoyl-CoA thioesterase: ACP2YO_14580, ACP2YO_45690.
  Benzoyl-CoA => 2,3-Epoxy-2,3-dihydrobenzoyl-CoA. Benzoyl-CoA + NADPH + H+ + Oxygen <=> 2,3-Epoxy-2,3-dihydrobenzoyl-CoA + NADP+ + H2O (R09555, EC 1.14.13.208). Catalysed by benzoyl-CoA 2,3-epoxidase subunit B: boxB (ACP2YO_04635).
  2,3-Epoxy-2,3-dihydrobenzoyl-CoA => 3,4-Didehydroadipyl-CoA semialdehyde. 2,3-Epoxy-2,3-dihydrobenzoyl-CoA + 2 H2O <=> 3,4-Didehydroadipyl-CoA semialdehyde + Formate (R09556, EC 4.1.2.44). Catalysed by benzoyl-CoA-dihydrodiol lyase: boxC (ACP2YO_04630).
  Pimeloyl-CoA => 6-Carboxyhex-2-enoyl-CoA. Pimeloyl-CoA + NAD+ <=> 6-Carboxyhex-2-enoyl-CoA + NADH + H+ (R05311, EC 1.3.1.62). Catalysed by pimeloyl-CoA dehydrogenase large subunit: pimC (ACP2YO_45590); pimeloyl-CoA dehydrogenase small subunit: pimD (ACP2YO_45585).
  3-Hydroxypimeloyl-CoA => 3-Oxopimeloyl-CoA. 3-Hydroxypimeloyl-CoA + NAD+ <=> 3-Oxopimeloyl-CoA + NADH + H+ (R05305, EC 1.1.1.35). Catalysed by 3-hydroxyacyl-CoA dehydrogenase / enoyl-CoA hydratase / 3-hydroxybutyryl-CoA epimerase: ACP2YO_10705, ACP2YO_45220; 3-hydroxyacyl-CoA dehydrogenase: ACP2YO_45600.
  3-Oxopimeloyl-CoA => Glutaryl-CoA. 3-Oxopimeloyl-CoA + CoA <=> Glutaryl-CoA + Acetyl-CoA (R05586, EC 2.3.1.16). Catalysed by acetyl-CoA acyltransferase: ACP2YO_07020, ACP2YO_29850, ACP2YO_45905.
  Glutaryl-CoA => Crotonoyl-CoA. Glutaryl-CoA + Electron-transferring flavoprotein <=> Crotonoyl-CoA + Reduced electron-transferring flavoprotein + CO2 (R02488, EC 1.3.8.6). Catalysed by glutaryl-CoA dehydrogenase: ACP2YO_07735, ACP2YO_35045, ACP2YO_41640.
  Crotonoyl-CoA => (S)-3-Hydroxybutanoyl-CoA. (S)-3-Hydroxybutanoyl-CoA <=> Crotonoyl-CoA + H2O (R03026, EC 4.2.1.17). Catalysed by enoyl-CoA hydratase: ACP2YO_28705, ACP2YO_31335; 3-hydroxyacyl-CoA dehydrogenase / enoyl-CoA hydratase / 3-hydroxybutyryl-CoA epimerase: ACP2YO_10705, ACP2YO_45220.
  (S)-3-Hydroxybutanoyl-CoA => Acetoacetyl-CoA. (S)-3-Hydroxybutanoyl-CoA + NADP+ <=> Acetoacetyl-CoA + NADPH + H+ (R01976, EC 1.1.1.157). Catalysed by 3-hydroxybutyryl-CoA dehydrogenase: ACP2YO_05645, ACP2YO_24010, ACP2YO_29505, ACP2YO_33490.
  Acetoacetyl-CoA => Acetyl-CoA. 2 Acetyl-CoA <=> CoA + Acetoacetyl-CoA (R00238, EC 2.3.1.16, 2.3.1.9). Catalysed by acetyl-CoA C-acetyltransferase: ACP2YO_10700, ACP2YO_15095, ACP2YO_19580, ACP2YO_27720, ACP2YO_27790, ACP2YO_31815, ACP2YO_42070, ACP2YO_45225, ACP2YO_47225; acetyl-CoA acyltransferase: ACP2YO_07020, ACP2YO_29850, ACP2YO_45905.
  4-Methoxybenzoate => 4-Hydroxybenzoate. 4-Methoxybenzoate + Reduced acceptor + Oxygen <=> 4-Hydroxybenzoate + Formaldehyde + Acceptor + H2O (R01306, EC 1.14.99.15). Catalysed by 4-methoxybenzoate monooxygenase (O-demethylating): ACP2YO_04540.
  Benzoate => Benzoyl-CoA. ATP + Benzoate + CoA <=> AMP + Diphosphate + Benzoyl-CoA (R01422, EC 6.2.1.25). Catalysed by 4-hydroxybenzoate-CoA ligase: ACP2YO_04620.
  2,3-Dihydroxybenzoate => 3-Carboxy-2-hydroxymuconate semialdehyde. 2,3-Dihydroxybenzoate + Oxygen <=> 3-Carboxy-2-hydroxymuconate semialdehyde (R01507, EC 1.13.11.14). Catalysed by 2,3-dihydroxy-p-cumate/2,3-dihydroxybenzoate 3,4-dioxygenase: ACP2YO_21540, ACP2YO_21545.
  2-Pyrone-4,6-dicarboxylate => (1E)-4-Oxobut-1-ene-1,2,4-tricarboxylate. 2-Pyrone-4,6-dicarboxylate + H2O <=> (1E)-4-Oxobut-1-ene-1,2,4-tricarboxylate (R04277, EC 3.1.1.57). Catalysed by 2-pyrone-4,6-dicarboxylate lactonase: ACP2YO_21395.
  (1E)-4-Oxobut-1-ene-1,2,4-tricarboxylate => 4-Carboxy-4-hydroxy-2-oxoadipate. 4-Carboxy-4-hydroxy-2-oxoadipate <=> (1E)-4-Oxobut-1-ene-1,2,4-tricarboxylate + H2O (R04478, EC 4.2.1.83). Catalysed by 4-oxalmesaconate hydratase: ACP2YO_10230.
  4-Carboxy-4-hydroxy-2-oxoadipate <=> Oxaloacetate + Pyruvate (R00350, EC 4.1.3.17). Catalysed by 4-hydroxy-4-methyl-2-oxoglutarate aldolase: ACP2YO_12545.
  3-Sulfocatechol => 2-Hydroxymuconate. 3-Sulfocatechol + Oxygen + H2O <=> 2-Hydroxymuconate + Sulfite (R07795, EC 1.13.11.2). Catalysed by catechol 2,3-dioxygenase: ACP2YO_03400.
  2,6-Dihydroxybenzoate => Resorcinol. 2,6-Dihydroxybenzoate <=> Resorcinol + CO2 (R11353, EC 4.1.1.103). Catalysed by gamma-resorcylate decarboxylase: ACP2YO_08165.
